Fructose and mannose metabolism - Anaerocellum diazotrophicum
KEGG pathway cdia00051
Organism: Anaerocellum diazotrophicum (Prokaryotes > Bacteria > other Bacillota > Caldicellulosiruptor)
Projected from a reference pathway through KEGG orthologs, so not all of it need apply to this organism.
Only part of this genome's gene assignments is listed here.
Class: Metabolism > Carbohydrate metabolism

GDP-Man biosynthesis, Fru-6P => GDP-Man (module M01000, complete in this genome):
Step 1: D-Fructose 6-phosphate <=> D-Mannose 6-phosphate. D-Mannose 6-phosphate <=> D-Fructose 6-phosphate (R00772, EC 5.3.1.8). Catalysed by glucose/mannose-6-phosphate isomerase: CaldiYA01_18350.
Step 2: D-Mannose 6-phosphate <=> D-Mannose 1-phosphate (R01818, EC 5.4.2.8). Catalysed by mannose-1-phosphate guanylyltransferase / phosphomannomutase: CaldiYA01_21600.
Step 3: D-Mannose 1-phosphate => GDP-mannose. GTP + D-Mannose 1-phosphate <=> Diphosphate + GDP-mannose (R00885, EC 2.7.7.13). Catalysed by mannose-1-phosphate guanylyltransferase: manC (CaldiYA01_10470), CaldiYA01_20520; mannose-1-phosphate guanylyltransferase / phosphomannomutase: CaldiYA01_21600.

GDP-L-Fuc biosynthesis, GDP-Man => GDP-L-Fuc (module M01016, complete in this genome):
Step 1: GDP-mannose => GDP-4-dehydro-6-deoxy-D-mannose. GDP-mannose <=> GDP-4-dehydro-6-deoxy-D-mannose + H2O (R00888, EC 4.2.1.47). Catalysed by GDPmannose 4,6-dehydratase: gmd (CaldiYA01_03170).
Step 2: GDP-4-dehydro-6-deoxy-D-mannose => GDP-L-fucose. GDP-L-fucose + NADP+ <=> GDP-4-dehydro-6-deoxy-D-mannose + NADPH + H+ (R05692, EC 1.1.1.271). Catalysed by GDP-L-fucose synthase: fcl (CaldiYA01_03180).

Further reactions:
- D-Fructose => D-Fructose 6-phosphate. ATP + D-Fructose <=> ADP + D-Fructose 6-phosphate (R00760, EC 2.7.1.4). Catalysed by fructokinase: CaldiYA01_04730, scrK (CaldiYA01_21330).
- D-Fructose 6-phosphate => D-Fructose 1,6-bisphosphate. ATP + D-Fructose 6-phosphate <=> ADP + D-Fructose 1,6-bisphosphate (R00756, EC 2.7.1.11). Catalysed by 6-phosphofructokinase 1: pfkA (CaldiYA01_12440); ATP-dependent phosphofructokinase / diphosphate-dependent phosphofructokinase: pfp (CaldiYA01_07090).
- D-Fructose 6-phosphate <=> D-Fructose 1,6-bisphosphate. Diphosphate + D-Fructose 6-phosphate <=> Orthophosphate + D-Fructose 1,6-bisphosphate (R00764, EC 2.7.1.90). Catalysed by ATP-dependent phosphofructokinase / diphosphate-dependent phosphofructokinase: pfp.
- D-Fructose 1,6-bisphosphate <=> D-Glyceraldehyde 3-phosphate. D-Fructose 1,6-bisphosphate <=> Glycerone phosphate + D-Glyceraldehyde 3-phosphate (R01068, EC 4.1.2.13). Catalysed by fructose-bisphosphate aldolase, class II: CaldiYA01_01160, CaldiYA01_18330.
- D-Glyceraldehyde 3-phosphate <=> Glycerone phosphate (R01015, EC 5.3.1.1). Catalysed by triosephosphate isomerase (TIM): pgk_tpi (CaldiYA01_11130).
- D-Fructose 1-phosphate <=> Glycerone phosphate + D-Glyceraldehyde (R02568, EC 4.1.2.13). Catalysed by fructose-bisphosphate aldolase, class II: CaldiYA01_01160, CaldiYA01_18330.
- D-Fructose 1-phosphate => D-Fructose 1,6-bisphosphate. ATP + D-Fructose 1-phosphate <=> ADP + D-Fructose 1,6-bisphosphate (R13203, EC 2.7.1.56). Catalysed by 1-phosphofructokinase: fruB (CaldiYA01_22600).
- L-Rhamnose <=> L-Rhamnulose (R02437, EC 5.3.1.14). Catalysed by L-rhamnose isomerase: rhaA (CaldiYA01_17440).
- L-Rhamnulose => L-Rhamnulose 1-phosphate. ATP + L-Rhamnulose <=> ADP + L-Rhamnulose 1-phosphate (R03014, EC 2.7.1.5). Catalysed by rhamnulokinase: CaldiYA01_16310.
- D-Sorbitol <=> D-Fructose. D-Sorbitol + NAD+ <=> D-Fructose + NADH + H+ (R00875, EC 1.1.1.14). Catalysed by L-iditol 2-dehydrogenase: CaldiYA01_03880, CaldiYA01_19150.
- alpha-D-Glucose <=> D-Fructose (R00878, EC 5.3.1.5). Catalysed by xylose isomerase: xylA (CaldiYA01_18560).
- Sorbitol 6-phosphate <=> Sorbose 1-phosphate. Sorbitol 6-phosphate + NADP+ <=> Sorbose 1-phosphate + NADPH + H+ (R03234, EC 1.1.1.-). Catalysed by L-sorbose 1-phosphate reductase: sorE (CaldiYA01_17510).
- Sorbitol 6-phosphate <=> D-Fructose 6-phosphate. Sorbitol 6-phosphate + NAD+ <=> D-Fructose 6-phosphate + NADH + H+ (R07133, EC 1.1.1.140). Catalysed by sorbitol-6-phosphate 2-dehydrogenase: CaldiYA01_17520.
- L-Fucose <=> L-Fuculose (R03163, EC 5.3.1.25, 5.3.1.3). Catalysed by L-fucose/D-arabinose isomerase: fucI (CaldiYA01_05230).
- L-Fuculose 1-phosphate => (S)-Lactaldehyde + Glycerone phosphate. L-Fuculose 1-phosphate <=> Glycerone phosphate + (S)-Lactaldehyde (R02262, EC 4.1.2.17). Catalysed by L-fuculose-phosphate aldolase: CaldiYA01_02430, fucA (CaldiYA01_17550).
- D-Allose 6-phosphate <=> D-Allulose 6-phosphate (R09030, EC 5.3.1.6). Catalysed by ribose 5-phosphate isomerase B: CaldiYA01_18220.
- D-Mannitol 1-phosphate <=> D-Fructose 6-phosphate. D-Mannitol 1-phosphate + NAD+ <=> D-Fructose 6-phosphate + NADH + H+ (R00758, EC 1.1.1.17). Catalysed by mannitol-1-phosphate 5-dehydrogenase: CaldiYA01_01530.

Modules complete in this genome:
- GDP-L-Fuc biosynthesis, GDP-Man => GDP-L-Fuc (M01016)
- GDP-Man biosynthesis, Fru-6P => GDP-Man (M01000)
